# RNA biosynthesis > DNA-dependent RNA polymerase (Pol) complexes > Pol V catalytic components

Organism: Musa acuminata
Source: MapMan bin assignment (PLAZA 5.0)

RNA biosynthesis > DNA-dependent RNA polymerase (Pol) complexes > Pol V catalytic components > subunit 1 (1):
Ma03_g05630

RNA biosynthesis > DNA-dependent RNA polymerase (Pol) complexes > Pol V catalytic components > subunit 2 (1):
Ma08_g18320

Identifier: 15.1.5
Parent bin: RNA biosynthesis > DNA-dependent RNA polymerase (Pol) complexes
Child terms with annotated genes: RNA biosynthesis > DNA-dependent RNA polymerase (Pol) complexes > Pol V catalytic components > subunit 1 (1); RNA biosynthesis > DNA-dependent RNA polymerase (Pol) complexes > Pol V catalytic components > subunit 2 (1)
